One subsystem of Path2Models BMID000000140346, a genome-scale metabolic model of Blochmannia floridanus: 1 reaction and 1 gene.
The model assigns no subsystems; reactions are grouped by the KEGG pathway of their KEGG reaction, so a group may be only a fragment of its pathway. Arrows are two-way because the pipeline did not curate directions.

1. Toluene,NADPH:oxogen oxidoreductase (3-hydroxylating), EC 1.14.13.-
   H2O + 3-phenylphenol + NADP(+) <-> H(+) + dioxygen + NADPH + toluene  (intracellular)
   Genes: Bfl335
   KEGG R03562

Subsystem: Toluene degradation